Organism: Nothocercus julius. Proteins placed by automatic annotation (unreviewed entries).

Sub-pathway: protein N(6)-(lipoyl)lysine from lipoate
Step 2 of 2: lipoyl amidotransferase (EC 2.3.1.200). Genes: Lipt1 (NOTJUL_R10225, A0A7K7W1V5)
  N(6)-[(R)-lipoyl]-L-lysyl-[glycine-cleavage complex H protein] + L-lysyl-[lipoyl-carrier protein] = L-lysyl-[glycine-cleavage complex H protein] + N(6)-[(R)-lipoyl]-L-lysyl-[lipoyl-carrier protein] [RHEA:16413]
  (R)-lipoyl-5'-AMP + L-lysyl-[lipoyl-carrier protein] = N(6)-[(R)-lipoyl]-L-lysyl-[lipoyl-carrier protein] + AMP + 2 H(+) [RHEA:20473]

Pathway: protein lipoylation via exogenous pathway (protein modification) in Nothocercus julius.
